Coenzyme A biosynthesis in Methanospirillum stamsii

Class: Cofactor biosynthesis. Proteins placed by automatic annotation (unreviewed entries).

Sub-pathway: CoA from (R)-pantothenate
Step 3 of 5: phosphopantothenoylcysteine decarboxylase (EC 4.1.1.36); phosphopantothenate--cysteine ligase (CTP) (EC 6.3.2.5). Genes: coaBC (DLD82_06930, A0A2V2N492)
  N-[(R)-4-phosphopantothenoyl]-L-cysteine + H(+) = (R)-4'-phosphopantetheine + CO2 [RHEA:16793]
  (R)-4'-phosphopantothenate + L-cysteine + CTP = N-[(R)-4-phosphopantothenoyl]-L-cysteine + CMP + diphosphate + H(+) [RHEA:19397]
Step 4 of 5: pantetheine-phosphate adenylyltransferase (EC 2.7.7.3). Genes: coaD (DLD82_07390, A0A2V2N8Y3)
  (R)-4'-phosphopantetheine + ATP + H(+) = 3'-dephospho-CoA + diphosphate [RHEA:19801]

Not placed at a step:
Member: aspartate 1-decarboxylase (EC 4.1.1.11); tyrosine decarboxylase (EC 4.1.1.25). Genes: mfnA (DLD82_04520, A0A2V2N9Z2)
  L-aspartate + H(+) = beta-alanine + CO2 [RHEA:19497]
  L-tyrosine + H(+) = tyramine + CO2 [RHEA:14345]
Member: 4-phosphopantoate--beta-alanine ligase (EC 6.3.2.36). Genes: DLD82_06920 (A0A2V2N4B2)
  (R)-4-phosphopantoate + beta-alanine + ATP = (R)-4'-phosphopantothenate + AMP + diphosphate + H(+) [RHEA:27930]
Member: pantoate kinase (EC 2.7.1.169). Genes: DLD82_06925 (A0A2V2NHY6)
  (R)-pantoate + ATP = (R)-4-phosphopantoate + ADP + H(+) [RHEA:28246]
Member: GTP-dependent dephospho-CoA kinase (EC 2.7.1.237). Genes: DLD82_03515 (A0A2V2N6E9)
  3'-dephospho-CoA + GTP = GDP + CoA + H(+) [RHEA:61156]
